Organism: Panicum hallii
Source: MapMan bin assignment (PLAZA 5.0)

Genes assigned to this bin (2):
- Pahal.6G056800
- Pahal.5G425500

MapMan bin: RNA processing > RNA surveillance > non-canonical RNA decapping and decay > exoribonuclease (RAT1/XRN2)
Identifier: 16.4.3.2
Parent bin: RNA processing > RNA surveillance > non-canonical RNA decapping and decay
